Oxidative phosphorylation in Acidithrix ferrooxidans

Class: Energy metabolism. Proteins placed by automatic annotation (unreviewed entries).

Member: cytochrome-c oxidase (EC 7.1.1.9). Genes: ctaD1 (AXFE_11160, A0A0D8HJI1)
  4 Fe(II)-[cytochrome c] + O2 + 8 H(+)(in) = 4 Fe(III)-[cytochrome c] + 2 H2O + 4 H(+)(out) [RHEA:11436]
